One subsystem of Paraburkholderia_fungorum_MAG_03__testmultiplegenomes_RAST_fbamodel_SEED_model (TheMEMOLab/SalmonMicrobialGenomeAtlas_SMGA), a genome-scale metabolic model of Paraburkholderia fungorum: 4 reactions and 5 genes.
The model file names no subsystems; reactions are grouped by the subsystem or pathway that their identifiers have in BiGG, VMH, KEGG or MetaCyc, so a group may be only a fragment of its pathway.

1. Acylamide aminohydrolase, EC 3.5.1.4
   H2O + Benzamide -> NH3 + Benzoate  (cytosol_0)
   Genes: Paraburkholderia_fungorum_MAG_03__testmultiplegenomes.RAST.CDS.398

2. vanillin:NAD oxidoreductase, EC 1.2.1.67
   H2O + NAD + Vanillin <-> NADH + 2 H+ + Vanillate  (cytosol_0)
   Genes: Paraburkholderia_fungorum_MAG_03__testmultiplegenomes.RAST.CDS.6032

3. vanillate:oxygen oxidoreductase (demethylating), EC 1.14.13.82
   NADH + O2 + H+ + Vanillate -> H2O + NAD + Formaldehyde + Protocatechuate  (cytosol_0)
   Genes: Paraburkholderia_fungorum_MAG_03__testmultiplegenomes.RAST.CDS.5964 or Paraburkholderia_fungorum_MAG_03__testmultiplegenomes.RAST.CDS.1047

4. 4-Nitrophenyl phosphate phosphohydrolase, EC 3.1.3.1, 3.1.3.2, 3.1.3.41
   H2O + 4-Nitrophenyl phosphate -> Phosphate + PNP  (cytosol_0)
   Genes: Paraburkholderia_fungorum_MAG_03__testmultiplegenomes.RAST.CDS.3807

Subsystem: Aminobenzoate degradation